UDP-alpha-D-glucuronate biosynthesis in Agrococcus pavilionensis RW1

Class: Nucleotide-sugar biosynthesis. Proteins placed by automatic annotation (unreviewed entries).

Sub-pathway: UDP-alpha-D-glucuronate from UDP-alpha-D-glucose
Step 1 of 1: UDP-glucose 6-dehydrogenase (EC 1.1.1.22). Genes: L332_10695 (U1LR06)
  UDP-alpha-D-glucose + 2 NAD(+) + H2O = UDP-alpha-D-glucuronate + 2 NADH + 3 H(+) [RHEA:23596]
